Organism: Acrocarpospora macrocephala. Proteins placed by automatic annotation (unreviewed entries).

Sub-pathway: acetyl-CoA from acetate
Step 1 of 2: acetate kinase (EC 2.7.2.1). Genes: ackA (Amac_003210, A0A5M3WD20)
  acetate + ATP = acetyl phosphate + ADP [RHEA:11352]
Step 2 of 2: phosphate acetyltransferase (EC 2.3.1.8). Genes: pta (Amac_003220, A0A5M3WCE3)
  acetyl-CoA + phosphate = acetyl phosphate + CoA [RHEA:19521]

Pathway: acetyl-CoA biosynthesis (metabolic intermediate biosynthesis) in Acrocarpospora macrocephala.
